Organism: Halomonas salipaludis. Proteins placed by automatic annotation (unreviewed entries).

Member: thymidylate synthase (EC 2.1.1.45). Genes: thyA (CK498_11710, A0A2A2ET93)
  dUMP + (6R)-5,10-methylene-5,6,7,8-tetrahydrofolate = 7,8-dihydrofolate + dTMP [RHEA:12104]

Pathway: dTTP biosynthesis (pyrimidine metabolism) in Halomonas salipaludis.
